AMP biosynthesis via salvage pathway in Cryptococcus amylolentus CBS 6039

Class: Purine metabolism. Proteins placed by automatic annotation (unreviewed entries).

Sub-pathway: AMP from adenine
Step 1 of 1: adenine phosphoribosyltransferase (EC 2.4.2.7). Genes: L202_06465 (A0A1E3HIP2)
  AMP + diphosphate = 5-phospho-alpha-D-ribose 1-diphosphate + adenine [RHEA:16609]

Sub-pathway: AMP from adenosine
Step 1 of 1: adenosine kinase (EC 2.7.1.20). Genes: L202_06383 (A0A1E3HGD5)
  adenosine + ATP = AMP + ADP + H(+) [RHEA:20824]
